Isopentenyl diphosphate biosynthesis via DXP pathway in Mycobacterium novum

Class: Isoprenoid biosynthesis. Proteins placed by automatic annotation (unreviewed entries).

Sub-pathway: isopentenyl diphosphate from 1-deoxy-D-xylulose 5-phosphate
Step 1 of 6: 1-deoxy-D-xylulose-5-phosphate reductoisomerase (EC 1.1.1.267). Genes: dxr (MNVM_34570, A0A7I7JRC6)
  2-C-methyl-D-erythritol 4-phosphate + NADP(+) = 1-deoxy-D-xylulose 5-phosphate + NADPH + H(+) [RHEA:13717]
Step 2 of 6: 2-C-methyl-D-erythritol 4-phosphate cytidylyltransferase (EC 2.7.7.60). Genes: ispD (MNVM_23230, A0A7I7JQG0)
  2-C-methyl-D-erythritol 4-phosphate + CTP + H(+) = 4-CDP-2-C-methyl-D-erythritol + diphosphate [RHEA:13429]
Step 3 of 6: 4-(cytidine 5'-diphospho)-2-C-methyl-D-erythritol kinase (EC 2.7.1.148). Genes: ispE (MNVM_08720, A0A7I7JKQ0)
  4-CDP-2-C-methyl-D-erythritol + ATP = 4-CDP-2-C-methyl-D-erythritol 2-phosphate + ADP + H(+) [RHEA:18437]
Step 4 of 6: 2-C-methyl-D-erythritol 2,4-cyclodiphosphate synthase (EC 4.6.1.12). Genes: ispF (MNVM_23240, A0A7I7JNB6)
  4-CDP-2-C-methyl-D-erythritol 2-phosphate = 2-C-methyl-D-erythritol 2,4-cyclic diphosphate + CMP [RHEA:23864]
Step 5 of 6: (E)-4-hydroxy-3-methylbut-2-enyl-diphosphate synthase (flavodoxin) (EC 1.17.7.3). Genes: ispG (MNVM_34590, A0A7I7JSH1)
  (2E)-4-hydroxy-3-methylbut-2-enyl diphosphate + oxidized [flavodoxin] + H2O + 2 H(+) = 2-C-methyl-D-erythritol 2,4-cyclic diphosphate + reduced [flavodoxin] [RHEA:43604]
Step 6 of 6: 4-hydroxy-3-methylbut-2-enyl diphosphate reductase (EC 1.17.7.4). Genes: ispH (MNVM_07750, A0A7I7JK69)
  isopentenyl diphosphate + 2 oxidized [2Fe-2S]-[ferredoxin] + H2O = (2E)-4-hydroxy-3-methylbut-2-enyl diphosphate + 2 reduced [2Fe-2S]-[ferredoxin] + 2 H(+) [RHEA:24488]
  dimethylallyl diphosphate + 2 oxidized [2Fe-2S]-[ferredoxin] + H2O = (2E)-4-hydroxy-3-methylbut-2-enyl diphosphate + 2 reduced [2Fe-2S]-[ferredoxin] + 2 H(+) [RHEA:24825]
